L-methionine biosynthesis II (plants)

Organism: Zea mays CML52
Source: MaizeGDB_E2P2_CML52 E2P2 pathway table (computationally predicted pathway/genome database)

Reaction steps:
1. L-homoserine + ATP => H+ + O-phospho-L-homoserine + ADP (EC 2.7.1.39; HOMOSERKIN-RXN)
   enzyme: homoserine kinase, encoded by Zm00019ab249180
2. L-cysteine + O-phospho-L-homoserine => L-cystathionine + phosphate (EC 2.5.1.48; CYSPH-RXN)
   enzyme: cystathionine gamma-synthase, encoded by Zm00019ab018220, Zm00019ab047550, Zm00019ab047560, Zm00019ab378460
3. L-cystathionine => 2-aminoprop-2-enoate + L-homocysteine (EC 4.4.1.8; RXN-15131)
   no enzyme is linked to this step in the database
4. 2-aminoprop-2-enoate => 2-iminopropanoate (RXN-15124; spontaneous)
5. 2-iminopropanoate + H2O => pyruvate + ammonium (EC 3.5.99.10; RXN-15127; spontaneous)
   enzyme: 2-iminobutanoate/2-iminopropanoate deaminase, encoded by Zm00019ab310870
6. 5-methyltetrahydropteroyl tri-L-glutamate + L-homocysteine => tetrahydropteroyl tri-L-glutamate + L-methionine (EC 2.1.1.14; HOMOCYSMET-RXN)
   enzyme: 5-methyltetrahydropteroyltriglutamate--homocysteine S-methyltransferase, encoded by Zm00019ab032030, Zm00019ab051530, Zm00019ab208250
   follows step 3

Genes (9): Zm00019ab249180, Zm00019ab018220, Zm00019ab047550, Zm00019ab047560, Zm00019ab378460, Zm00019ab310870, Zm00019ab032030, Zm00019ab051530, Zm00019ab208250

Identifier: PWY-702
Synonyms: L-methionine biosynthesis via O-phospho-homoserine
Pathway class: L-methionine De Novo Biosynthesis
Evidence in the reference record: computational

Summary (from the reference record of this pathway):
Methionine biosynthesis in plants differs from that in microorganisms. O-phospho-homoserine, instead of O-succinyl-homoserine, is the intermediate converting homoserine to cystathionine. Plants can utilize 5-methyltetrahydropteroyltriglutamate, S-methylmethionine, and S-adenosylmethionine as methyl donors in converting homocysteine to methionine.
